# Lysine biosynthesis - Zymoseptoria tritici
KEGG pathway ztr00300
Organism: Zymoseptoria tritici (Eukaryotes > Fungi > Ascomycetes > Dothideomycetes)
Genes are placed on KEGG's reference pathway by orthology. The organism may not use every step.
Class: Metabolism > Amino acid metabolism

Lysine biosynthesis, AAA pathway, 2-oxoglutarate => 2-aminoadipate => lysine (module M00030, complete in this genome)
1) 2-Oxoglutarate + Acetyl-CoA => (R)-2-Hydroxybutane-1,2,4-tricarboxylate. Acetyl-CoA + H2O + 2-Oxoglutarate <=> (R)-2-Hydroxybutane-1,2,4-tricarboxylate + CoA (R00271, EC 2.3.3.14). Catalysed by homocitrate synthase: MYCGRDRAFT_110230.
2) (R)-2-Hydroxybutane-1,2,4-tricarboxylate <=> (Z)-But-1-ene-1,2,4-tricarboxylate. (R)-2-Hydroxybutane-1,2,4-tricarboxylate <=> (Z)-But-1-ene-1,2,4-tricarboxylate + H2O (R03444, EC 4.2.1.-). Catalysed by homoaconitase: ACO2 (MYCGRDRAFT_88201).
3) (Z)-But-1-ene-1,2,4-tricarboxylate <=> Homoisocitrate. Homoisocitrate <=> (Z)-But-1-ene-1,2,4-tricarboxylate + H2O (R04371, EC 4.2.1.36). Catalysed by homoaconitate hydratase: MYCGRDRAFT_68535.
4) Homoisocitrate <=> 2-Oxoadipate. Homoisocitrate + NAD+ <=> 2-Oxoadipate + CO2 + NADH + H+ (R01934, EC 1.1.1.87). Catalysed by homoisocitrate dehydrogenase: MYCGRDRAFT_85715.
5) 2-Oxoadipate <=> L-2-Aminoadipate. L-2-Aminoadipate + 2-Oxoglutarate <=> 2-Oxoadipate + L-Glutamate (R01939, EC 2.6.1.39). Catalysed by aromatic amino acid aminotransferase I / 2-aminoadipate transaminase: MYCGRDRAFT_100367.
6) L-2-Aminoadipate => L-2-Aminoadipate adenylate. L-2-Aminoadipate + ATP <=> L-2-Aminoadipate adenylate + Diphosphate (R03098, EC 1.2.1.95). Catalysed by L-2-aminoadipate reductase: LYS2 (MYCGRDRAFT_99148).
7) L-2-Aminoadipate adenylate => alpha-Aminoadipoyl-S-acyl enzyme. L-2-Aminoadipate adenylate + Holo-Lys2 <=> alpha-Aminoadipoyl-S-acyl enzyme + AMP (R04863, EC 1.2.1.95). Catalysed by L-2-aminoadipate reductase: LYS2.
8) alpha-Aminoadipoyl-S-acyl enzyme => L-2-Aminoadipate 6-semialdehyde. alpha-Aminoadipoyl-S-acyl enzyme + NADPH + H+ <=> L-2-Aminoadipate 6-semialdehyde + Holo-Lys2 + NADP+ (R04390, EC 1.2.1.95). Catalysed by L-2-aminoadipate reductase: LYS2.
9) L-2-Aminoadipate 6-semialdehyde <=> N6-(L-1,3-Dicarboxypropyl)-L-lysine. N6-(L-1,3-Dicarboxypropyl)-L-lysine + NADP+ + H2O <=> L-Glutamate + L-2-Aminoadipate 6-semialdehyde + NADPH + H+ (R02315, EC 1.5.1.10). Catalysed by saccharopine dehydrogenase (NADP+, L-glutamate forming): LYS9 (MYCGRDRAFT_110462).
10) N6-(L-1,3-Dicarboxypropyl)-L-lysine <=> L-Lysine. N6-(L-1,3-Dicarboxypropyl)-L-lysine + NAD+ + H2O <=> L-Lysine + 2-Oxoglutarate + NADH + H+ (R00715, EC 1.5.1.7). Catalysed by saccharopine dehydrogenase (NAD+, L-lysine forming): MYCGRDRAFT_60912.

Further reactions
  L-Aspartate => 4-Phospho-L-aspartate. ATP + L-Aspartate <=> ADP + 4-Phospho-L-aspartate (R00480, EC 2.7.2.4). Catalysed by aspartate kinase: MYCGRDRAFT_75050.
  4-Phospho-L-aspartate => L-Aspartate 4-semialdehyde. L-Aspartate 4-semialdehyde + Orthophosphate + NADP+ <=> 4-Phospho-L-aspartate + NADPH + H+ (R02291, EC 1.2.1.11). Catalysed by aspartate-semialdehyde dehydrogenase: MYCGRDRAFT_64704.
  L-Aspartate 4-semialdehyde => (2S,4S)-4-Hydroxy-2,3,4,5-tetrahydrodipicolinate. L-Aspartate 4-semialdehyde + Pyruvate <=> (2S,4S)-4-Hydroxy-2,3,4,5-tetrahydrodipicolinate + H2O (R10147, EC 4.3.3.7). Catalysed by 4-hydroxy-tetrahydrodipicolinate synthase: MYCGRDRAFT_84757.
  L-Homoserine <=> L-Aspartate 4-semialdehyde. L-Homoserine + NAD+ <=> L-Aspartate 4-semialdehyde + NADH + H+ (R01773, EC 1.1.1.3). Catalysed by homoserine dehydrogenase: MYCGRDRAFT_103255.
  L-Homoserine <=> L-Aspartate 4-semialdehyde. L-Homoserine + NADP+ <=> L-Aspartate 4-semialdehyde + NADPH + H+ (R01775, EC 1.1.1.3). Catalysed by homoserine dehydrogenase: MYCGRDRAFT_103255.

Modules complete in this genome
  Lysine biosynthesis, AAA pathway, 2-oxoglutarate => 2-aminoadipate => lysine (M00030)
  Lysine biosynthesis, 2-oxoglutarate => 2-oxoadipate (M00433)
